Organism: Salmonella enterica subsp. enterica serovar Poona. Proteins placed by automatic annotation (unreviewed entries).

Member: cysteine desulfurase (EC 2.8.1.7); selenocysteine lyase (EC 4.4.1.16). Genes: sufS (C9F07_05360, A0A4Z0PI43)
  (sulfur carrier)-H + L-cysteine = (sulfur carrier)-SH + L-alanine [RHEA:43892]
  L-selenocysteine + AH2 = hydrogenselenide + L-alanine + A + H(+) [RHEA:11632]
Other members. Genes: sufE (C9F07_05355, A0A4Z0PGB4)

Pathway: iron-sulfur cluster biosynthesis (cofactor biosynthesis) in Salmonella enterica subsp. enterica serovar Poona.
